Chromatin organisation > histone chaperone activities > histone chaperone (NRP)
Glycine max, MapMan bin assignment (PLAZA 5.0)

Identifier: 12.2.7
Parent bin: Chromatin organisation > histone chaperone activities

Genes assigned to this bin (7):
Glyma.03G042100, Glyma.03G042200, Glyma.07G161400, LOC100793432, LOC100808081, LOC100809531, LOC100810307
